Tetrahydrofolate biosynthesis in Lyngbya aestuarii BL J

Class: Cofactor biosynthesis. Proteins placed by automatic annotation (unreviewed entries).

Sub-pathway: 2-amino-4-hydroxy-6-hydroxymethyl-7,8-dihydropteridine diphosphate from 7,8-dihydroneopterin triphosphate
Step 3 of 4: dihydroneopterin aldolase (EC 4.1.2.25). Genes: folB (M595_2454, U7QMI1)
  7,8-dihydroneopterin = 6-hydroxymethyl-7,8-dihydropterin + glycolaldehyde [RHEA:10540]
Step 4 of 4: 2-amino-4-hydroxy-6-hydroxymethyldihydropteridine diphosphokinase (EC 2.7.6.3). Genes: folK (M595_0533, U7QQZ2)
  6-hydroxymethyl-7,8-dihydropterin + ATP = (7,8-dihydropterin-6-yl)methyl diphosphate + AMP + H(+) [RHEA:11412]

Sub-pathway: 7,8-dihydrofolate from 2-amino-4-hydroxy-6-hydroxymethyl-7,8-dihydropteridine diphosphate and 4-aminobenzoate
Step 1 of 2: dihydropteroate synthase (EC 2.5.1.15). Genes: folP (M595_5672, U7Q9C0)
  (7,8-dihydropterin-6-yl)methyl diphosphate + 4-aminobenzoate = 7,8-dihydropteroate + diphosphate [RHEA:19949]
